A KEGG organism pathway
Organism: Ralstonia pseudosolanacearum GMI1000 (Prokaryotes > Bacteria > Betaproteobacteria > Ralstonia)
Derived from the reference map by orthology, which does not show that the pathway is active here.

Interactions and regulation (reference wiring, genes placed by orthology):
  RSc2663 [MMAB] activates Cob(II)alamin by binding.

Genes:
  RSc2663: hypothetical cobalamin adenosyltransferase protein [K00798; EC 2.5.1.17]
  metHb (RSc0294): probable 5-methyltetrahydrofolate--homocysteine methyltransferase (methionine synthase, vitamin-b12 dependent isozyme) protein [K00548; EC 2.1.1.13]
  metHa (RSc0295): probable 5-methyltetrahydrofolate--homocysteine methyltransferase (methionine synthase, vitamin-b12 dependent isozyme) protein [K00548; EC 2.1.1.13]

The pathway described above: Cobalamin transport and metabolism - Ralstonia pseudosolanacearum GMI1000
KEGG pathway rso04980
Class: Organismal Systems > Digestive system
